Reactions with no subsystem in Roseburia inulinivorans ERR1022293
Subsystem of AGORA2 Roseburia inulinivorans ERR1022293, a genome-scale metabolic model of Roseburia inulinivorans ERR1022293, version 2.01. It holds 5 reactions and 13 genes.

1. ATP synthase (four protons for one ATP), EC 3.6.3.14
   ADP [cytosol] + 4 H+ [extracellular space] + phosphate [cytosol] => ATP [cytosol] + H2O [cytosol] + 3 H+ [cytosol]
   Genes: (ERR1022293.contigs.RAST.CDS.3389 or ERR1022293.contigs.RAST.CDS.3354) and unknown genes and (ERR1022293.contigs.RAST.CDS.3353 or ERR1022293.contigs.RAST.CDS.3388) and (ERR1022293.contigs.RAST.CDS.3351 or ERR1022293.contigs.RAST.CDS.3386) and ERR1022293.contigs.RAST.CDS.3393 and (ERR1022293.contigs.RAST.CDS.3387 or ERR1022293.contigs.RAST.CDS.3352) and unknown gene and (ERR1022293.contigs.RAST.CDS.3385 or ERR1022293.contigs.RAST.CDS.3350)

2. cytochrome oxidase bd (ubiquinol-8: 2 protons), EC 1.10.3.14
   2 H+ [cytosol] + 0.5 O2 [cytosol] + Ubiquinol-8 [cytosol] => H2O [cytosol] + 2 H+ [extracellular space] + Ubiquinone-8 [cytosol]
   Genes: unknown genes and ERR1022293.contigs.RAST.CDS.1691 and unknown gene

3. hydrogen:ferredoxin oxidoreductase, EC 1.12.7.2
   Reduced ferredoxin => Oxidized ferredoxin + Hydrogen  (cytosol)

4. Nitrate reductase (Ubiquinol-8), EC 1.7.99.4
   2 H+ [cytosol] + Nitrate [cytosol] + Ubiquinol-8 [cytosol] => H2O [cytosol] + 2 H+ [extracellular space] + Nitrite [cytosol] + Ubiquinone-8 [cytosol]
   Genes: unknown genes and ERR1022293.contigs.RAST.CDS.1057

5. bio1
   0.0030965 10-Formyltetrahydrofolate + 0.0030965 2-Demethylmenaquinone 8 + 0.0030965 5-Methyltetrahydrofolate + 0.0030965 acyl carrier protein + 0.025011 Peptidoglycan polymer (n subunits) + 0.0030965 Adenosylcobalamin + 0.42793 L-alanine + 0.0030965 S-Adenosyl-L-methionine + 0.2467 L-arginine + 0.20083 L-asparagine + 0.20083 L-aspartate + 40.1102 ATP + 0.0030965 calcium(2+) + 0.0030965 Chloride + 0.010648 cardiolipin (tetraoctadecanoyl, n-C18:0) + 0.010648 cardiolipin (14-methyl-hexadecanoyl, anteiso-C17) + 0.010648 cardiolipin (15-methyl-hexadecanoyl, iso-C17) + 0.0030965 CoA + 0.0030965 Co2+ + 0.084104 CTP + 0.0030965 Cu2+ + 0.076147 L-cysteine + 0.018834 dATP + 0.01321 dCTP + 0.01321 dGTP + DNA replication + 0.018834 dTTP + 0.0030965 FAD + 0.0030965 Fe2+ + 0.0030965 Fe3+ + 0.21909 L-glutamine + 0.21909 L-glutamate + 0.50987 Glycine + 0.001806 glycerol teichoic acid (n=45), linked, unsubstituted + 0.001806 glycerol teichoic acid (n=45), linked, D-ala substituted + 0.001806 glycerol teichoic acid (n=45), linked, glucose substituted + 0.0030965 Reduced glutathione + 0.13541 GTP + 35.5403 H2O + 0.079264 L-histidine + 0.2418 L-isoleucine + 0.0030965 potassium + 0.37539 L-leucine + 0.28544 L-lysine + 0.1278 L-methionine + 0.0030965 magnesium + 0.0030965 Mn2+ + 0.0030965 Menaquinone 8 + 0.0030965 NAD+ + 0.0030965 NADP+ + 0.010648 phosphatidylethanolamine (dioctadecanoyl, n-C18:0) + 0.010648 Phosphatidylethanolamine (14-methyl-hexadecanoyl, anteiso-C17) + 0.010648 Phosphatidylethanolamine (15-methyl-hexadecanoyl, iso-C17) + 0.010648 Phosphatidylglycerol (dioctadecanoyl, n-C18:0) + 0.010648 Phosphatidylglycerol (14-methyl-hexadecanoyl, anteiso-C17) + 0.010648 Phosphatidylglycerol (15-methyl-hexadecanoyl, iso-C17) + 0.15452 L-phenylalanine + 0.0030965 Protoheme + 0.18435 L-proline + Protein biosynthesis + 0.0030965 Putrescine + 0.0030965 Pyridoxal 5-phosphate + 0.0030965 Ubiquinone-8 + 0.0030965 Riboflavin + RNA transcription + 0.17946 L-serine + 0.0030965 Siroheme + 0.0030965 sulfate + 0.0030965 Spermidine + 0.001885 minor teichoic acid (acetylgalactosamine glucose phosphate, n=30) + 0.0030965 5,6,7,8-Tetrahydrofolate + 0.0030965 Thiamine diphosphate + 0.21107 L-threonine + 0.047202 L-tryptophan + 0.12068 L-tyrosine + 0.025011 Undecaprenyl diphosphate + 0.090832 UTP + 0.35223 L-valine + 0.0030965 Zinc => 0.025011 Peptidoglycan polymer (n-1 subunits) + 40 ADP + 0.0030965 apoprotein + Produced biomass + 0.0030965 Cobinamide + 0.0030965 5,6-Dimethylbenzimidazole + 40 H+ + 39.9969 phosphate + 0.48461 Diphosphate  (cytosol)